Organism: Homo sapiens
Evidence: text mining, prediction, high-throughput screens or automatic expansion of pathway diagrams; not curated as such by hand

Text-mined or predicted regulation:
1. Transcription factors without a cited paper, each regulates transcription of [this gene product]: CTCF, FOS, PRDM14, TFAP2C [PAZAR, DoRothEA confidence D]; MBD2 [ReMap, DoRothEA confidence D]

Target: LRFN1
Identifier: Q9P244
Protein name: Leucine-rich repeat and fibronectin type III domain-containing protein 1